Hydrogen sulfide biosynthesis in Domibacillus mangrovi

Class: Sulfur metabolism. Proteins placed by automatic annotation (unreviewed entries).

Sub-pathway: sulfite from sulfate
Step 1 of 3: sulfate adenylyltransferase (EC 2.7.7.4). Genes: sat (BLL40_08000, A0A1Q5P3C1)
  sulfate + ATP + H(+) = adenosine 5'-phosphosulfate + diphosphate [RHEA:18133]
Step 2 of 3: adenylyl-sulfate kinase (EC 2.7.1.25). Genes: cysC (BLL40_08005, A0A1Q5P3H2)
  adenosine 5'-phosphosulfate + ATP = 3'-phosphoadenylyl sulfate + ADP + H(+) [RHEA:24152]

Sub-pathway: hydrogen sulfide from sulfite (NADPH route)
Step 1 of 1: assimilatory sulfite reductase (NADPH) (EC 1.8.1.2). Genes: cysI (BLL40_16075, A0A1Q5NZH6)
  hydrogen sulfide + 3 NADP(+) + 3 H2O = sulfite + 3 NADPH + 4 H(+) [RHEA:13801]
